One subsystem of Gut microbiome atlas model msp_1677, a genome-scale metabolic model of unclassified Clostridium (metagenomic species pangenome msp_1677): 5 reactions.
The model file names no subsystems; reactions are grouped by the subsystem or pathway that their identifiers have in BiGG, VMH, KEGG or MetaCyc, so a group may be only a fragment of its pathway.

1. Chloroacetic acid halidohydrolase, EC 3.8.1.2, 3.8.1.3
   H2O + Chloroacetic acid <-> H+ + Cl- + Glycolate  (cytosol)

2. 1,3,4,6-Tetrachloro-1,4-cyclohexadiene chlorohydrolase, EC 3.8.1.5
   H2O + 1,3,4,6-Tetrachloro-1,4-cyclohexadiene <-> H+ + Cl- + 2,4,5-Trichloro-2,5-cyclohexadiene-1-ol  (cytosol)

3. rxn03671, EC 3.8.1.5
   H2O + 2,4,5-Trichloro-2,5-cyclohexadiene-1-ol <-> H+ + Cl- + 2,5-Dichloro-2,5-cyclohexadiene-1,4-diol  (cytosol)

4. beta-hexachlorocyclohexane halidohydrolase, EC 3.8.1.5
   H2O + beta-BHC <-> H+ + Cl- + beta-2,3,4,5,6-Pentachlorocyclohexanol  (cytosol)

5. beta-2,3,4,5,6-Pentachlorocyclohexanol halidohydrolase, EC 3.8.1.5
   H2O + beta-2,3,4,5,6-Pentachlorocyclohexanol <-> H+ + Cl- + beta-2,3,5,6-Tetrachloro-1,4-cyclohexanediol  (cytosol)

Subsystem: Chlorocyclohexane and chlorobenzene degradation